A KEGG organism pathway
Organism: Aquincola tertiaricarbonis (Prokaryotes > Bacteria > Betaproteobacteria > Aquincola)
Genes are placed on KEGG's reference pathway by orthology. The organism may not use every step.

Reactions
* Acetyl-CoA => Malonyl-CoA. ATP + Acetyl-CoA + HCO3- <=> ADP + Orthophosphate + Malonyl-CoA (R00742, EC 6.4.1.2). Catalysed by acetyl-CoA/propionyl-CoA/long-chain acyl-CoA carboxylase, biotin carboxylase, biotin carboxyl carrier protein: MW290_25960.
* Malonyl-CoA + Acyl-carrier protein => Malonyl-[acyl-carrier protein]. Malonyl-CoA + Acyl-carrier protein <=> CoA + Malonyl-[acyl-carrier protein] (R01626, EC 2.3.1.39). Catalysed by [acyl-carrier-protein] S-malonyltransferase: fabD (MW290_27220).
* Very-long-chain acyl-CoA => Very-long-chain alpha-carboxyacyl-CoA. ATP + Very-long-chain acyl-CoA + HCO3- <=> ADP + Orthophosphate + Very-long-chain alpha-carboxyacyl-CoA (R13256, EC 6.4.1.-). Catalysed by acetyl-CoA/propionyl-CoA/long-chain acyl-CoA carboxylase, biotin carboxylase, biotin carboxyl carrier protein: MW290_25960.
* Apo-[acyl-carrier protein] => Acyl-carrier protein. CoA + Apo-[acyl-carrier protein] <=> Adenosine 3',5'-bisphosphate + Acyl-carrier protein (R01625, EC 2.7.8.7). Catalysed by holo-[acyl-carrier protein] synthase: acpS (MW290_27140).

Other genes on the map
* acpP (MW290_27210): acyl carrier protein [K02078]

Name of this pathway: Mycolic acid biosynthesis - Aquincola tertiaricarbonis
KEGG pathway ater00074
Class: Metabolism > Lipid metabolism
